Glycerophospholipid metabolism in Marilutibacter penaei

Class: Membrane lipid metabolism. Proteins placed by automatic annotation (unreviewed entries).

Member: glycerol-3-phosphate dehydrogenase [NAD(P)(+)] (EC 1.1.1.94); glycerol-3-phosphate dehydrogenase (NAD(+)) (EC 1.1.1.8). Genes: gpsA (H4F99_02065, A0A7W3YD09)
  sn-glycerol 3-phosphate + NAD(+) = dihydroxyacetone phosphate + NADH + H(+) [RHEA:11092]
  sn-glycerol 3-phosphate + NADP(+) = dihydroxyacetone phosphate + NADPH + H(+) [RHEA:11096]
